Organism: Triticum aestivum
Source: MapMan bin assignment (PLAZA 5.0)

Genes assigned to this bin (3):
- LOC123150746 (mediator of RNA polymerase II transcription subunit 6)
- LOC123159669 (mediator of RNA polymerase II transcription subunit 6)
- LOC123165554 (mediator of RNA polymerase II transcription subunit 6)

MapMan bin: RNA biosynthesis > RNA polymerase II-dependent transcription > transcription co-activation > MEDIATOR complex > head module > component MED6
Identifier: 15.3.4.4.1.1
Parent bin: RNA biosynthesis > RNA polymerase II-dependent transcription > transcription co-activation > MEDIATOR complex > head module
